# Vesicle trafficking > endocytic trafficking > endocytic recycling

Organism: Saccharum spontaneum
Source: MapMan bin assignment (PLAZA 5.0)

Vesicle trafficking > endocytic trafficking > endocytic recycling > regulatory protein (EHD) (9):
- Sspon.04G0017930-1A
- Sspon.04G0017930-1P
- Sspon.04G0017930-2C
- Sspon.04G0017930-2P
- Sspon.04G0017930-3D
- Sspon.05G0001650-1A
- Sspon.08G0018190-1B
- Sspon.08G0018190-1P
- Sspon.08G0018190-2C

Identifier: 22.4.4
Parent bin: Vesicle trafficking > endocytic trafficking
Child terms with annotated genes: Vesicle trafficking > endocytic trafficking > endocytic recycling > regulatory protein (EHD) (9)
